Peptidoglycan recycling in Marilutibacter maris

Class: Cell wall biogenesis. Proteins placed by automatic annotation (unreviewed entries).

Member: anhydro-N-acetylmuramic acid kinase (EC 2.7.1.170). Genes: anmK (C9I47_3070, A0A2U9TCY9)
  1,6-anhydro-N-acetyl-beta-muramate + ATP + H2O = N-acetyl-D-muramate 6-phosphate + ADP + H(+) [RHEA:24952]
Member: UDP-N-acetylmuramate L-alanyl-gamma-D-glutamyl-meso-2,6-diaminoheptanedioate ligase (EC 6.3.2.45). Genes: mpl (C9I47_2759, A0A2U9TKF4)
  UDP-N-acetyl-alpha-D-muramate + L-alanyl-gamma-D-glutamyl-meso-2,6-diaminopimelate + ATP = UDP-N-acetyl-alpha-D-muramoyl-L-alanyl-gamma-D-glutamyl-meso-2,6-diaminopimelate + ADP + phosphate + H(+) [RHEA:29563]
